Pathway: Dioxin degradation - Mycolicibacterium rhodesiae
KEGG pathway mrh00621
Organism: Mycolicibacterium rhodesiae (Prokaryotes > Bacteria > Actinomycetota > Mycolicibacterium)
The steps and any description are KEGG's general ones. This genome's genes are matched to them by orthology.
Class: Metabolism > Xenobiotics biodegradation and metabolism

Reactions
2-Hydroxy-2,4-pentadienoate => 4-Hydroxy-2-oxopentanoate. 2-Hydroxy-2,4-pentadienoate + H2O <=> 4-Hydroxy-2-oxopentanoate (R02601, EC 4.2.1.80). Catalysed by 2-keto-4-pentenoate hydratase: MycrhN_2294, MycrhN_2955, MycrhN_3139.
4-Hydroxy-2-oxopentanoate => Pyruvate + Acetaldehyde. Acetaldehyde + Pyruvate <=> 4-Hydroxy-2-oxopentanoate (R00750, EC 4.1.3.39). Catalysed by 4-hydroxy 2-oxovalerate aldolase: MycrhN_2296.
Acetaldehyde => Acetyl-CoA. Acetaldehyde + CoA + NAD+ <=> Acetyl-CoA + NADH + H+ (R00228, EC 1.2.1.10). Catalysed by acetaldehyde dehydrogenase: MycrhN_2295.
